Glutathione biosynthesis in Marinobacter gudaonensis

Class: Sulfur metabolism. Proteins placed by automatic annotation (unreviewed entries).

Sub-pathway: glutathione from L-cysteine and L-glutamate
Step 1 of 2: glutamate--cysteine ligase (EC 6.3.2.2). Genes: gshA (SAMN04488073_2471, A0A1I6H7P1)
  L-cysteine + L-glutamate + ATP = gamma-L-glutamyl-L-cysteine + ADP + phosphate + H(+) [RHEA:13285]
Step 2 of 2: glutathione synthase (EC 6.3.2.3). Genes: gshB (SAMN04488073_1933, A0A1I6H0P8)
  gamma-L-glutamyl-L-cysteine + glycine + ATP = glutathione + ADP + phosphate + H(+) [RHEA:13557]
